L-asparagine biosynthesis in Paenibacillus lutrae

Class: Amino-acid biosynthesis. Proteins placed by automatic annotation (unreviewed entries).

Sub-pathway: L-asparagine from L-aspartate (ammonia route)
Step 1 of 1: aspartate--ammonia ligase (EC 6.3.1.1). Genes: asnA (EDM21_10480, A0A7X3FHV7)
  L-aspartate + NH4(+) + ATP = L-asparagine + AMP + diphosphate + H(+) [RHEA:11372]
